Protein biosynthesis > ribosome biogenesis > small ribosomal subunit (SSU) > SSU processome > pre-40S ribosomal subunit nuclear assembly > UtpA module > assembly factor (UTP4/PCN)
Oryza brachyantha, MapMan bin assignment (PLAZA 5.0)

Identifier: 17.1.3.2.1.2.1
Parent bin: Protein biosynthesis > ribosome biogenesis > small ribosomal subunit (SSU) > SSU processome > pre-40S ribosomal subunit nuclear assembly > UtpA module

Genes assigned to this bin (1):
- OB03G40330
